Organism: Solanum lycopersicum
Source: MapMan bin assignment (MapMan store resource 539)

Genes assigned to this bin (2):
- Solyc03g116830
- Solyc08g042130

MapMan bin: Vesicle trafficking > multi-pathway trafficking regulation > vesicle tethering > RAB5-RAB7-dependent pathway > RAB5 canonical effector (EREX)
Identifier: 22.5.2.5.3
Parent bin: Vesicle trafficking > multi-pathway trafficking regulation > vesicle tethering > RAB5-RAB7-dependent pathway
